Oxidative phosphorylation in Streptomyces broussonetiae

Class: Energy metabolism. Proteins placed by automatic annotation (unreviewed entries).

Member: cytochrome-c oxidase (EC 7.1.1.9). Genes: ctaD (GQF42_13755, A0A6I6N2I5), ctaD (GQF42_23500, A0A6I6NC37), ctaD (GQF42_39465, A0A6I6NKW3)
  4 Fe(II)-[cytochrome c] + O2 + 8 H(+)(in) = 4 Fe(III)-[cytochrome c] + 2 H2O + 4 H(+)(out) [RHEA:11436]
